Clusters of the STRING functional association network
Organism: Aneurinibacillus aneurinilyticus ATCC 12856

Mostly uncharacterized, incl. Cyclase activity, and DNA helicase, DnaB-like, N-terminal: ERI06813.1, ERI06815.1, ERI06817.1, glmM, ERI06819.1, dacA, ERI06822.1, ERI06823.1, ERI04835.1, rlmH, ERI04837.1, ERI04839.1, ERI04840.1, ERI04841.1, ERI04842.1, ERI04843.1, ERI04844.1, ERI04846.1, ERI04848.1, ERI04849.1
Mostly uncharacterized, incl. DNA helicase, DnaB-like, N-terminal, and G5 domain: ERI04835.1, rlmH, ERI04837.1, ERI04839.1, ERI04840.1, ERI04841.1, ERI04842.1, ERI04843.1, ERI04844.1, ERI04846.1, ERI04848.1, ERI04849.1
Mixed, incl. tRNA 3-trailer cleavage, and Motif C-terminal to PAS motifs (likely to contribute to PAS structural domain): ERI04839.1, ERI04840.1, ERI04841.1, ERI04842.1, ERI04843.1
Mixed, incl. Cyclase activity, and Alpha-D-phosphohexomutase superfamily: glmM, ERI06819.1, dacA, ERI06822.1, ERI06823.1
Mostly uncharacterized, incl. Lysozyme-like, and Ribonuclease H domain: ERI11647.1, ERI10538.1, ERI09885.1, ERI09775.1, ERI09665.1, ERI09604.1, ERI09554.1, ERI08808.1, ERI08809.1, ERI08136.1, ERI08138.1, ERI07898.1, ERI07548.1, ERI07549.1, ERI07550.1, ERI07551.1, ERI06729.1, ERI05215.1, ERI04277.1
Mostly uncharacterized, incl. Ribonuclease H domain, and Protein of unknown function DUF2512: ERI11647.1, ERI10538.1, ERI09775.1, ERI09665.1, ERI09604.1, ERI09554.1, ERI07898.1, ERI07548.1, ERI07549.1, ERI07550.1, ERI07551.1, ERI06729.1, ERI05215.1, ERI04277.1
Mixed, incl. Ribonuclease H domain, and Protein of unknown function DUF2512: ERI10538.1, ERI09775.1, ERI09665.1, ERI06729.1, ERI05215.1, ERI04277.1
Sporulation, and Protein of unknown function DUF1657: ERI11864.1, ERI10796.1, ERI10553.1, ERI09972.1, ERI09973.1, ERI09918.1, ERI09919.1, ERI09857.1, ERI09160.1, ERI09134.1, ERI09005.1, ERI09006.1, ERI09007.1, ERI09008.1, ERI09009.1, ERI08755.1, ERI08758.1, ERI08759.1, ERI08763.1, ERI08372.1, ERI08040.1, ERI08041.1, ERI08042.1, ERI08043.1, ERI08044.1, ERI08045.1, ERI08046.1, ERI08048.1, gpr, ERI07974.1, ERI07975.1, ERI07976.1, ERI07977.1, ERI07650.1, ERI07313.1, ERI07314.1, ERI07315.1, ERI07316.1, ERI07317.1, ERI07318.1, ERI07319.1, ERI07320.1, ERI07321.1, ERI07169.1, ERI07064.1, ERI07005.1, ERI06903.1, ERI06904.1, ERI06905.1, ERI06911.1, ERI05944.1, spoIIAB, ERI05946.1, ERI05947.1, ERI05948.1, ERI05949.1, ERI05950.1, ERI05951.1, ERI05952.1
Sporulation, and Protein of unknown function DUF1657: ERI11864.1, ERI10796.1, ERI10553.1, ERI09972.1, ERI09973.1, ERI09918.1, ERI09919.1, ERI09857.1, ERI09160.1, ERI09134.1, ERI09005.1, ERI09006.1, ERI09007.1, ERI09008.1, ERI09009.1, ERI08755.1, ERI08758.1, ERI08759.1, ERI08763.1, ERI08372.1, ERI08040.1, ERI08041.1, ERI08042.1, ERI08043.1, ERI08044.1, ERI08045.1, ERI08046.1, ERI08048.1, ERI07650.1, ERI07313.1, ERI07314.1, ERI07315.1, ERI07316.1, ERI07317.1, ERI07318.1, ERI07319.1, ERI07320.1, ERI07321.1, ERI07169.1, ERI07064.1, ERI07005.1, ERI06903.1, ERI06904.1, ERI06905.1, ERI06911.1, ERI05944.1, spoIIAB, ERI05946.1, ERI05947.1, ERI05948.1, ERI05949.1, ERI05950.1, ERI05951.1, ERI05952.1
Sporulation: ERI11864.1, ERI10796.1, ERI10553.1, ERI09972.1, ERI09973.1, ERI09918.1, ERI09919.1, ERI09857.1, ERI09160.1, ERI09134.1, ERI09005.1, ERI09006.1, ERI09007.1, ERI09008.1, ERI09009.1, ERI08755.1, ERI08758.1, ERI08759.1, ERI08763.1, ERI08372.1, ERI08040.1, ERI08041.1, ERI08042.1, ERI08043.1, ERI08044.1, ERI08045.1, ERI08046.1, ERI08048.1, ERI07650.1, ERI07169.1, ERI07064.1, ERI07005.1, ERI06903.1, ERI06904.1, ERI06905.1, ERI06911.1, ERI05944.1, spoIIAB, ERI05946.1, ERI05947.1, ERI05948.1, ERI05949.1, ERI05950.1, ERI05951.1, ERI05952.1
Sporulation: ERI11864.1, ERI10553.1, ERI09918.1, ERI09919.1, ERI09857.1, ERI09160.1, ERI09134.1, ERI08755.1, ERI08758.1, ERI08759.1, ERI08763.1, ERI08372.1, ERI08040.1, ERI08041.1, ERI08042.1, ERI08043.1, ERI08044.1, ERI08045.1, ERI08046.1, ERI08048.1, ERI07650.1, ERI07169.1, ERI07064.1, ERI07005.1, ERI06903.1, ERI06904.1, ERI06905.1, ERI06911.1, ERI05944.1, spoIIAB, ERI05946.1, ERI05947.1, ERI05948.1, ERI05949.1, ERI05950.1, ERI05951.1, ERI05952.1
Sporulation, and RNA polymerase sigma-70: ERI11864.1, ERI10553.1, ERI09918.1, ERI09919.1, ERI09857.1, ERI09160.1, ERI09134.1, ERI08755.1, ERI08758.1, ERI08759.1, ERI08763.1, ERI08372.1, ERI08040.1, ERI08041.1, ERI08042.1, ERI08043.1, ERI08044.1, ERI08045.1, ERI08046.1, ERI08048.1, ERI07650.1, ERI07169.1, ERI07064.1, ERI07005.1, ERI06903.1, ERI06904.1, ERI06905.1, ERI06911.1
Mixed, incl. Stage III sporulation protein AC/AD family, and YabP family: ERI09918.1, ERI09919.1, ERI09160.1, ERI09134.1, ERI08040.1, ERI08041.1, ERI08042.1, ERI08043.1, ERI08044.1, ERI08045.1, ERI08046.1, ERI08048.1
Stage III sporulation protein AC/AD family, and Sporulation: ERI08042.1, ERI08043.1, ERI08044.1, ERI08045.1, ERI08046.1, ERI08048.1
Mixed, incl. RNA polymerase sigma-70, and Sporulation: ERI11864.1, ERI10553.1, ERI09857.1, ERI08763.1, ERI08372.1, ERI07650.1, ERI07169.1, ERI07064.1, ERI07005.1, ERI06903.1, ERI06904.1, ERI06905.1, ERI06911.1
Mixed, incl. Sporulation, and PDZ domain 6: ERI10553.1, ERI09857.1, ERI08763.1, ERI08372.1, ERI07064.1, ERI07005.1
Mixed, incl. SpoVAC/SpoVAEB sporulation membrane protein, and Stage V sporulation AD: ERI05947.1, ERI05948.1, ERI05949.1, ERI05950.1, ERI05951.1, ERI05952.1
Protein of unknown function DUF1657, and SpoVAC/SpoVAEB sporulation membrane protein: ERI09005.1, ERI09006.1, ERI09007.1, ERI09008.1, ERI09009.1
Mixed, incl. SpoVA, and Stage V sporulation AD: ERI07315.1, ERI07316.1, ERI07317.1, ERI07318.1, ERI07319.1, ERI07320.1, ERI07321.1
glutaminyl-tRNA synthase (glutamine-hydrolyzing) activity: ERI11687.1, gltX, gatC, gatA, gatB
Mixed, incl. N-acetylmuramoyl-L-alanine amidase, and Peptidase HybD-like domain superfamily: gpr, ERI07974.1, ERI07975.1, ERI07976.1, ERI07977.1
Cell Wall Hydrolase, and CAP domain: ERI11678.1, ERI10832.1, ERI08785.1, ERI07738.1, ERI05614.1
Sporulation, and Polysaccharide biosynthesis protein: ERI11831.1, ERI11585.1, ERI11586.1, ERI11312.1, ERI10515.1, ERI10534.1, ERI10535.1, ERI10536.1, ERI10537.1, ERI10097.1, ERI09965.1, sspI, ERI09485.1, ERI09486.1, ERI09498.1, ERI09500.1, ERI09501.1, ERI09480.1, ERI09287.1, ERI09288.1, ERI08794.1, ERI08267.1, ERI08271.1, ERI07722.1, ERI07607.1, ERI07348.1, ERI07189.1, ERI07065.1, ERI07067.1, ERI06875.1, ERI06257.1, ERI06258.1, ERI06154.1, ERI06052.1, ERI06053.1, ERI05302.1, ERI05303.1, ERI05313.1, ERI05160.1, ERI04902.1
Mixed, incl. SpoVR like protein, and Mannose type O-glycan biosynthesis: ERI11312.1, ERI10515.1, ERI10535.1, ERI10536.1, ERI10537.1, ERI10097.1, ERI09965.1, sspI, ERI09485.1, ERI09480.1, ERI08267.1, ERI08271.1, ERI07722.1, ERI07189.1, ERI07065.1, ERI07067.1, ERI06875.1, ERI06257.1, ERI06258.1, ERI06154.1, ERI06052.1, ERI06053.1, ERI05302.1, ERI05303.1, ERI05313.1, ERI05160.1
Mixed, incl. Mannose type O-glycan biosynthesis, and Virion: ERI10515.1, ERI10097.1, ERI09965.1, sspI, ERI09485.1, ERI08267.1, ERI08271.1, ERI07722.1, ERI07065.1, ERI07067.1, ERI06875.1, ERI06257.1, ERI06258.1, ERI06154.1, ERI05313.1, ERI05160.1
Mixed, incl. Virion, and Mannose type O-glycan biosynthesis: ERI09965.1, sspI, ERI09485.1, ERI08267.1, ERI08271.1, ERI07722.1, ERI06875.1, ERI06257.1, ERI06258.1, ERI05313.1, ERI05160.1
Spore coat protein CotE, and Mannose type O-glycan biosynthesis: ERI08267.1, ERI08271.1, ERI06875.1, ERI06257.1, ERI06258.1
SpoVR like protein, and Von Willebrand factor A-like domain superfamily: ERI11312.1, ERI07189.1, ERI06052.1, ERI06053.1, ERI05302.1, ERI05303.1
Mostly uncharacterized, incl. Polysaccharide biosynthesis protein, and Calcineurin-like phosphoesterase domain, lpxH-type: ERI11831.1, ERI11585.1, ERI11586.1, ERI09498.1, ERI09500.1, ERI09501.1, ERI09287.1, ERI09288.1, ERI08794.1, ERI07348.1, ERI04902.1
Mixed, incl. Calcineurin-like phosphoesterase domain, lpxH-type, and Spore germination protein GerPA/GerPF: ERI11585.1, ERI11586.1, ERI09287.1, ERI09288.1, ERI07348.1, ERI04902.1
Mixed, incl. Polysaccharide biosynthesis protein, and Sporulation lipoprotein YhcN/YlaJ-like: ERI11831.1, ERI09498.1, ERI09500.1, ERI09501.1, ERI08794.1
Mixed, incl. Stage II sporulation protein M, and Ferric uptake regulator family: ERI05920.1, ERI05926.1, ERI05927.1, ERI05928.1, ERI05929.1
Mixed, incl. Proline biosynthesis, and Major facilitator, sugar transporter-like: ERI07669.1, ERI07671.1, ERI07672.1, ERI07673.1, ERI07674.1, ERI07675.1, proB, proA, proC-2, ERI07679.1, ERI07680.1, ERI07681.1
Proline biosynthesis, and Coat F domain: proB, proA, proC-2, ERI07679.1, ERI07680.1, ERI07681.1
Mixed, incl. Major facilitator, sugar transporter-like, and Bacillus/Clostridium Ger spore germination protein: ERI07669.1, ERI07671.1, ERI07672.1, ERI07673.1, ERI07674.1, ERI07675.1
Mixed, incl. Steroid metabolic process, and Amidohydrolase: ERI10136.1, ERI10137.1, ERI10138.1, ERI10140.1, ERI10141.1
Mixed, incl. Alkaline phosphatase activity, and Protein of unknown function DUF2512: ERI09325.1, ERI09326.1, ERI09327.1, ERI09328.1, ERI09329.1, ERI09330.1, ERI09331.1
Protein export: ERI11068.1, secE, ERI10671.1, ERI10286.1, ERI10021.1, ERI09494.1, ERI09503.1, ftsY, ffh, ERI09186.1, ERI08263.1, ERI08055.1, ERI07919.1, lepA, ERI07121.1, ERI07122.1, ERI05893.1, ERI05561.1, yidC, secA
Mixed, incl. ThiF family, and Azaguanine-like transporters: ERI09851.1, ERI08881.1, ERI08882.1, ERI08886.1, ERI08887.1, ERI08888.1
Protein targeting, and 60Kd inner membrane protein: ERI11068.1, secE, ERI10286.1, ERI10021.1, ERI09494.1, ERI09503.1, ftsY, ffh, ERI07121.1, ERI07122.1, yidC, secA
